MapMan bin: Plant reproduction > embryogenesis > regulatory protein (RSY3)
Species: Oryza sativa Japonica Group
Database: MapMan bin assignment (MapMan store resource 541)
Identifier: 28.4.2
Parent bin: Plant reproduction > embryogenesis

Genes assigned to this bin (1):
- LOC9269607 (uncharacterized LOC9269607)
